Hypericibacter-adhaerens (paromita98/RECONSTRUCTION-OF-GENOME-SCALE-METABOLIC-MODEL): palmitoyl ethanolamide biosynthesis
Organism: Hypericibacter adhaerens
34 reactions.

1. Acyl-CoA:2-acyl-sn-glycerol-3-phosphate O-acyltransferase, EC 2.3.1.51
   Acyl-CoA + 2-Acyl-sn-glycerol 3-phosphate => H+ + CoA + 1,2-diacyl-sn-glycerol 3-phosphate  (cytosol)
   KEGG R02242; MetaNetX MNXR107401

2. Acyl-CoA:sn-glycerol-3-phosphate 2-O-acyltransferase, EC 2.3.1.15
   Glycerol-3-phosphate + Acyl-CoA => CoA + 2-Acyl-sn-glycerol 3-phosphate  (cytosol)
   KEGG R06872; MetaNetX MNXR110603

3. 1-tetradecanoyl-sn-glycerol 3-phosphate O-acyltransferase (n-C12:0), EC 2.3.1.51
   H+ + Dodecanoyl-ACP + 1-dodecanoyl-sn-glycerol 3-phosphate => ACP + 1,2-didodecanoyl-sn-glycerol 3-phosphate  (cytosol)

4. 1-tetradecanoyl-sn-glycerol 3-phosphate O-acyltransferase (n-C14:0), EC 2.3.1.51
   H+ + Myristoyl-ACP + 1-tetradecanoyl-sn-glycerol 3-phosphate <=> ACP + 1,2-ditetradecanoyl-sn-glycerol 3-phosphate  (cytosol)
   MetaNetX MNXR120588

5. glycerol-3-phosphate acyltransferase (C14:0), EC 2.3.1.15
   Glycerol-3-phosphate + Myristoyl-ACP <=> ACP + 1-tetradecanoyl-sn-glycerol 3-phosphate  (cytosol)
   MetaNetX MNXR120583

6. myristoyl-1-acylglycerol-3-phosphate O-acyltransferase, EC 2.3.1.51
   H+ + Myristoyl-CoA + 1-tetradecanoyl-sn-glycerol 3-phosphate => CoA + 1,2-ditetradecanoyl-sn-glycerol 3-phosphate  (cytosol)
   MetaNetX MNXR120587

7. 1-tetradec-7-enoyl-sn-glycerol 3-phosphate O-acyltransferase (n-C14:1), EC 2.3.1.51
   Tetradecenoyl-ACP + 1-tetradec-7-enoyl-sn-glycerol 3-phosphate => ACP + 1,2-ditetradec-7-enoyl-sn-glycerol 3-phosphate  (cytosol)

8. 1-hexadecanoyl-sn-glycerol 3-phosphate O-acyltransferase (n-C16:0), EC 2.3.1.51
   Palmitoyl-ACP + 1-hexadecanoyl-sn-glycerol 3-phosphate => ACP + 1,2-dihexadecanoyl-sn-glycerol 3-phosphate  (cytosol)

9. 1-hexadec-7-enoyl-sn-glycerol 3-phosphate O-acyltransferase (n-C16:1), EC 2.3.1.51
   Hexadecenoyl-ACP + 1-hexadec-9-enoyl-sn-glycerol 3-phosphate => ACP + 1,2-dihexadec-9-enoyl-sn-glycerol 3-phosphate  (cytosol)

10. 1-octadecanoyl-sn-glycerol 3-phosphate O-acyltransferase (n-C18:0), EC 2.3.1.51
   H+ + Octadecanoyl-ACP + 1-octadecanoyl-sn-glycerol 3-phosphate => ACP + 1,2-dioctadecanoyl-sn-glycerol 3-phosphate  (cytosol)

11. 1-octadec-7-enoyl-sn-glycerol 3-phosphate O-acyltransferase (n-C18:1), EC 2.3.1.51
   Octadecenoyl-ACP + 1-octadec-11-enoyl-sn-glycerol 3-phosphate => ACP + 1,2-dioctadec-11-enoyl-sn-glycerol 3-phosphate  (cytosol)

12. glycerol-3-phosphate acyltransferase (C12:0), EC 2.3.1.15
   Glycerol-3-phosphate + Dodecanoyl-ACP => ACP + 1-dodecanoyl-sn-glycerol 3-phosphate  (cytosol)

13. glycerol-3-phosphate acyltransferase (C14:1), EC 2.3.1.15
   H+ + Glycerol-3-phosphate + Tetradecenoyl-ACP => ACP + 1-tetradec-7-enoyl-sn-glycerol 3-phosphate  (cytosol)

14. glycerol-3-phosphate acyltransferase (C16:0), EC 2.3.1.15
   H+ + Glycerol-3-phosphate + Palmitoyl-ACP => ACP + 1-hexadecanoyl-sn-glycerol 3-phosphate  (cytosol)

15. glycerol-3-phosphate: acyl-coa acyltransferase (16:0), EC 2.3.1.15
   CoA + 1-hexadecanoyl-sn-glycerol 3-phosphate => H+ + Glycerol-3-phosphate + Palmitoyl-CoA  (cytosol)

16. glycerol-3-phosphate acyltransferase (C16:1), EC 2.3.1.15
   H+ + Glycerol-3-phosphate + Hexadecenoyl-ACP => ACP + 1-hexadec-9-enoyl-sn-glycerol 3-phosphate  (cytosol)

17. glycerol-3-phosphate acyltransferase (C18:0), EC 2.3.1.15
   Glycerol-3-phosphate + Octadecanoyl-ACP => ACP + 1-octadecanoyl-sn-glycerol 3-phosphate  (cytosol)

18. stearoyl-1-acylglycerol-3-phosphate O-acyltransferase, EC 2.3.1.51
   H+ + strcoa + 1-octadecanoyl-sn-glycerol 3-phosphate => CoA + 1,2-dioctadecanoyl-sn-glycerol 3-phosphate  (cytosol)

19. glycerol-3-phosphate acyltransferase (C18:1), EC 2.3.1.15
   H+ + Glycerol-3-phosphate + Octadecenoyl-ACP => ACP + 1-octadec-11-enoyl-sn-glycerol 3-phosphate  (cytosol)

20. myristoyl-glycerol-3-phosphate O-acyltransferase, EC 2.3.1.15
   Glycerol-3-phosphate + Myristoyl-CoA => CoA + 1-tetradecanoyl-sn-glycerol 3-phosphate  (cytosol)

21. acyl-CoA:sn-glycerol-3-phosphate 1-O-acyltransferase, EC 2.3.1.15
   Glycerol-3-phosphate + strcoa => CoA + 1-octadecanoyl-sn-glycerol 3-phosphate  (cytosol)

22. isoheptadecanoyl-glycerol-3-phosphate O-acyltransferase, EC 2.3.1.15
   Glycerol-3-phosphate + fa11coa => CoA + 1-isoheptadecanoyl-sn-glycerol 3-phosphate  (cytosol)

23. isoheptadecanoyl-1-acylglycerol-3-phosphate O-acyltransferase, EC 2.3.1.51
   fa11coa + 1-isoheptadecanoyl-sn-glycerol 3-phosphate => H+ + CoA + 1,2-diisoheptadecanoyl-sn-glycerol 3-phosphate  (cytosol)

24. anteisoheptadecanoyl-glycerol-3-phosphate O-acyltransferase, EC 2.3.1.15
   Glycerol-3-phosphate + fa12coa => CoA + 1-anteisoheptadecanoyl-sn-glycerol 3-phosphate  (cytosol)

25. anteisoheptadecanoyl-1-acylglycerol-3-phosphate O-acyltransferase, EC 2.3.1.51
   fa12coa + 1-anteisoheptadecanoyl-sn-glycerol 3-phosphate => H+ + CoA + 1,2-dianteisoheptadecanoyl-sn-glycerol 3-phosphate  (cytosol)

26. isotetradecanoyl-glycerol-3-phosphate O-acyltransferase, EC 2.3.1.15
   Glycerol-3-phosphate + fa1coa => CoA + 1-isotetradecanoyl-sn-glycerol 3-phosphate  (cytosol)

27. isotetradecanoyl-1-acylglycerol-3-phosphate O-acyltransferase, EC 2.3.1.51
   fa1coa + 1-isotetradecanoyl-sn-glycerol 3-phosphate => H+ + CoA + 1,2-diisotetradecanoyl-sn-glycerol 3-phosphate  (cytosol)

28. isopentadecanoyl-glycerol-3-phosphate O-acyltransferase, EC 2.3.1.15
   Glycerol-3-phosphate + fa3coa => CoA + 1-isopentadecanoyl-sn-glycerol 3-phosphate  (cytosol)

29. isopentadecanoyl-1-acylglycerol-3-phosphate O-acyltransferase, EC 2.3.1.51
   fa3coa + 1-isopentadecanoyl-sn-glycerol 3-phosphate => H+ + CoA + 1,2-diisopentadecanoyl-sn-glycerol 3-phosphate  (cytosol)

30. anteisopentadecanoyl-glycerol-3-phosphate O-acyltransferase, EC 2.3.1.15
   Glycerol-3-phosphate + fa4coa => CoA + 1-anteisopentadecanoyl-sn-glycerol 3-phosphate  (cytosol)

31. anteisopentadecanoyl-1-acylglycerol-3-phosphate O-acyltransferase, EC 2.3.1.51
   fa4coa + 1-anteisopentadecanoyl-sn-glycerol 3-phosphate => H+ + CoA + 1,2-dianteisopentadecanoyl-sn-glycerol 3-phosphate  (cytosol)

32. isohexadecanoyl-glycerol-3-phosphate O-acyltransferase, EC 2.3.1.15
   Glycerol-3-phosphate + fa6coa => CoA + 1-isohexadecanoyl-sn-glycerol 3-phosphate  (cytosol)

33. isohexadecanoyl-1-acylglycerol-3-phosphate O-acyltransferase, EC 2.3.1.51
   fa6coa + 1-isohexadecanoyl-sn-glycerol 3-phosphate => H+ + CoA + 1,2-diisohexadecanoyl-sn-glycerol 3-phosphate  (cytosol)

34. palmitoyl-1-acylglycerol-3-phosphate O-acyltransferase, EC 2.3.1.51
   Palmitoyl-CoA + 1-hexadecanoyl-sn-glycerol 3-phosphate => CoA + 1,2-dihexadecanoyl-sn-glycerol 3-phosphate  (cytosol)